Clusters of the STRING functional association network
Organism: Xylanibacter ruminicola 23

Mixed, incl. MnmG, N-terminal domain, and Ketone catabolic process: trmU, trmE, PRU_RS08550, gidB, PRU_RS08560, gidA
Mixed, incl. SusD-like 2, and Metal-independent alpha-mannosidase: PRU_RS06040, PRU_RS06045, PRU_RS06050, PRU_RS06055, PRU_RS06060
Mixed, incl. Class II aldolase/adducin N-terminal, and L-fucose/L-arabinose isomerase, C-terminal: PRU_RS02110, araA, PRU_RS02120, PRU_RS02125, PRU_RS02130
Mixed, incl. LytTR DNA-binding domain, and Peptidase M56: PRU_RS02475, PRU_RS02480, PRU_RS02485, PRU_RS02490, PRU_RS10635, PRU_RS10640, PRU_RS10745, PRU_RS10750, PRU_RS10965, PRU_RS10970, PRU_RS10975, PRU_RS12620, PRU_RS15460, PRU_RS13970, PRU_RS13975, PRU_RS13980, fldA, PRU_RS14345, PRU_RS14350, PRU_RS14370, PRU_RS14375, PRU_RS14390
Mixed, incl. Peptidase M56, and Histidine kinase: PRU_RS10635, PRU_RS10640, PRU_RS10745, PRU_RS10750, PRU_RS10965, PRU_RS10970, PRU_RS10975, PRU_RS12620, PRU_RS15460, PRU_RS13970, PRU_RS13975, PRU_RS13980, PRU_RS14370, PRU_RS14375
Peptidase M56, and BlaI transcriptional regulatory family: PRU_RS10965, PRU_RS10970, PRU_RS10975, PRU_RS12620, PRU_RS15460
Histidine kinase, and LytTR DNA-binding domain: PRU_RS10635, PRU_RS10640, PRU_RS10745, PRU_RS10750, PRU_RS14370, PRU_RS14375
Mostly uncharacterized, incl. Polymerase, nucleotidyl transferase domain, and AAA domain, group 14: PRU_RS15130, PRU_RS01045, PRU_RS01615, PRU_RS01895, PRU_RS01900, PRU_RS02070, PRU_RS02100, PRU_RS02920, PRU_RS02925, PRU_RS03635, PRU_RS03640, PRU_RS03650, PRU_RS03655, PRU_0719, PRU_RS15220, PRU_RS05195, PRU_RS05460, PRU_RS05520, PRU_RS05830, PRU_RS05835, PRU_RS05840, PRU_RS06830, PRU_RS06835, cas2, csn1, PRU_RS07235, PRU_RS07655, PRU_RS08020, PRU_RS08025, PRU_RS08235, PRU_RS08780, PRU_RS09510, PRU_RS15370, PRU_RS09530, PRU_RS09720, PRU_RS09735, PRU_RS10450, PRU_RS12640, PRU_RS13090, PRU_RS13195, PRU_RS13640, PRU_RS13935, PRU_RS14075, PRU_RS14880
Mixed, incl. Polymerase, nucleotidyl transferase domain, and HEPN domain: PRU_RS15130, PRU_RS01895, PRU_RS01900, PRU_RS02100, PRU_RS02920, PRU_RS02925, PRU_RS15220, PRU_RS05460, PRU_RS06830, PRU_RS06835, PRU_RS07235, PRU_RS07655, PRU_RS08020, PRU_RS08025, PRU_RS08235, PRU_RS09510, PRU_RS15370, PRU_RS09530, PRU_RS09735, PRU_RS10450, PRU_RS12640, PRU_RS13090, PRU_RS13195, PRU_RS13640, PRU_RS14880
Mixed, incl. Polymerase, nucleotidyl transferase domain, and HEPN domain: PRU_RS01895, PRU_RS01900, PRU_RS02100, PRU_RS02920, PRU_RS02925, PRU_RS15220, PRU_RS06830, PRU_RS06835, PRU_RS07235, PRU_RS07655, PRU_RS08020, PRU_RS08025, PRU_RS08235, PRU_RS09530, PRU_RS09735, PRU_RS10450, PRU_RS13090
Mixed, incl. CRISPR associated protein Cas2, and Nucleotidyl transferase AbiEii toxin, Type IV TA system: PRU_RS01895, PRU_RS01900, PRU_RS02100, PRU_RS07235, PRU_RS08235, PRU_RS09530, PRU_RS13090
Polymerase, nucleotidyl transferase domain, and HEPN domain: PRU_RS02920, PRU_RS02925, PRU_RS06830, PRU_RS06835, PRU_RS07655, PRU_RS09735, PRU_RS10450
Mixed, incl. Rhs repeat-associated core, and CAAX-box protein maturation: PRU_RS09510, PRU_RS12640, PRU_RS13195, PRU_RS13640, PRU_RS14880
Queuosine biosynthesis, and RNA helicase activity: PRU_RS04285, lon, tgt, PRU_RS04305, queA
Mixed, incl. AAA domain, group 14, and Antiviral defense: PRU_RS01045, PRU_RS01615, PRU_RS02070, PRU_RS03635, PRU_RS03640, PRU_RS05195, PRU_RS05520, PRU_RS05830, PRU_RS05835, PRU_RS05840, cas2, csn1, PRU_RS08780, PRU_RS09720, PRU_RS13935, PRU_RS14075
Peptidase C39 family, and HlyD family secretion protein: PRU_RS03635, PRU_RS03640, PRU_RS05830, PRU_RS05835, PRU_RS05840
AAA domain, group 14, and Protein import: PRU_RS01045, PRU_RS01615, PRU_RS05520, PRU_RS09720, PRU_RS13935, PRU_RS14075
Mixed, incl. Schlafen, AlbA_2 domain, and Fido domain: PRU_RS00705, PRU_RS00925, PRU_RS01915, PRU_RS02715, PRU_RS03960, PRU_RS05225, PRU_RS05235, PRU_RS05510, PRU_RS05950, PRU_RS07670, PRU_RS08430, PRU_RS15330, PRU_RS08945, recG, PRU_RS12950, PRU_2811, PRU_RS14420, rhuM, PRU_RS14485, PRU_RS14810, PRU_RS14815, PRU_RS15510, PRU_RS14830
Mixed, incl. Fido domain, and RecG, C-terminal domain superfamily: PRU_RS00705, PRU_RS01915, PRU_RS02715, PRU_RS03960, PRU_RS05235, PRU_RS05510, PRU_RS07670, recG, PRU_RS12950, PRU_2811, PRU_RS14420, rhuM, PRU_RS14485, PRU_RS14810, PRU_RS14815, PRU_RS15510, PRU_RS14830
RecG, C-terminal domain superfamily, and YhcG, N-terminal: PRU_RS00705, PRU_RS01915, PRU_RS02715, PRU_RS03960, PRU_RS05235, PRU_RS05510, PRU_RS07670, recG, PRU_RS12950, PRU_RS14485, PRU_RS14815
RecG, C-terminal domain superfamily: PRU_RS00705, PRU_RS02715, PRU_RS05235, PRU_RS05510, recG
Mixed, incl. Schlafen, AlbA_2 domain, and Recombinational repair: PRU_RS00925, PRU_RS05225, PRU_RS05950, PRU_RS08430, PRU_RS15330, PRU_RS08945
Mixed, incl. HIT domain, and Enzyme binding: rnr, PRU_RS14135, PRU_RS14140, greA-2, PRU_RS14150
Mixed, incl. HipA-like, C-terminal, and RmuC family: PRU_RS01625, PRU_RS01630, PRU_RS02650, PRU_RS05765, PRU_RS05770, PRU_RS05775, PRU_RS07740, PRU_RS07745, PRU_RS07750, PRU_RS07755, PRU_RS07760, PRU_RS10070, PRU_RS10170, PRU_RS10175, PRU_RS12455, PRU_RS14240, PRU_RS14245, PRU_RS16190
Mixed, incl. HipA-like, C-terminal, and dephospho-CoA kinase activity: PRU_RS02650, PRU_RS05765, PRU_RS05770, PRU_RS05775, PRU_RS07740, PRU_RS07745, PRU_RS07750, PRU_RS07755, PRU_RS07760, PRU_RS10170, PRU_RS10175, PRU_RS12455
HipA-like, C-terminal, and HipA N-terminal domain: PRU_RS02650, PRU_RS07740, PRU_RS07745, PRU_RS10170, PRU_RS10175
Mixed, incl. RmuC family, and Transcription cis-regulatory region binding: PRU_RS01625, PRU_RS01630, PRU_RS10070, PRU_RS14240, PRU_RS14245, PRU_RS16190
Mixed, incl. DNA integration, and Ribosomal small subunit binding: yfiA, xerC, PRU_RS11085, PRU_RS11090, PRU_RS11095, PRU_RS11100, PRU_RS11105
Mixed, incl. Methylthiotransferase, and Regulation of response to stimulus: PRU_RS03170, PRU_RS03175, PRU_RS15980, mtaB, PRU_RS03185
Mostly uncharacterized, incl. Peptidoglycan recognition protein, and Toxin HigB-1: PRU_RS03320, PRU_RS04670, PRU_RS04995, PRU_RS05000, PRU_RS16400, PRU_RS05005, PRU_RS05470, PRU_RS05480, PRU_RS05485, PRU_RS05490, PRU_RS05495, PRU_RS06030, PRU_RS06035, PRU_RS06415, PRU_RS06425, PRU_RS06430, PRU_RS06435, PRU_RS06440, PRU_RS06445, PRU_RS06450, PRU_RS06850, PRU_RS06855, PRU_RS07245, PRU_RS07250, PRU_RS08150, PRU_RS15715, PRU_RS15375, PRU_RS09545, PRU_RS09550, PRU_RS09555, PRU_RS09560, PRU_RS11675, PRU_RS11680, PRU_RS12480, PRU_RS12485, PRU_RS12870, PRU_RS15465, PRU_RS12960
Mixed, incl. Peptidoglycan recognition protein, and Toxin HigB-1: PRU_RS03320, PRU_RS04670, PRU_RS04995, PRU_RS05000, PRU_RS16400, PRU_RS05005, PRU_RS06030, PRU_RS06035, PRU_RS06415, PRU_RS06425, PRU_RS06850, PRU_RS06855, PRU_RS07245, PRU_RS07250, PRU_RS08150, PRU_RS15715, PRU_RS15375, PRU_RS09545, PRU_RS09550, PRU_RS09555, PRU_RS09560, PRU_RS12480, PRU_RS12485, PRU_RS12870, PRU_RS15465, PRU_RS12960
Mixed, incl. Peptidoglycan recognition protein, and Beta-hexosaminidase: PRU_RS03320, PRU_RS04670, PRU_RS06030, PRU_RS06035, PRU_RS08150, PRU_RS15715, PRU_RS15375, PRU_RS09545, PRU_RS09550, PRU_RS09555, PRU_RS09560, PRU_RS12480, PRU_RS12485, PRU_RS12870
Peptidoglycan recognition protein, and Beta-hexosaminidase: PRU_RS03320, PRU_RS04670, PRU_RS06030, PRU_RS06035, PRU_RS08150, PRU_RS15715, PRU_RS12870
DNA primase activity, and N-acetylmuramoyl-L-alanine amidase: PRU_RS15375, PRU_RS09545, PRU_RS09550, PRU_RS09555, PRU_RS09560
Mixed, incl. Toxin HigB-1, and Toxin-antitoxin system, antidote protein, HigA: PRU_RS04995, PRU_RS05000, PRU_RS16400, PRU_RS05005, PRU_RS06415, PRU_RS06425, PRU_RS06850, PRU_RS06855, PRU_RS07245, PRU_RS07250, PRU_RS15465, PRU_RS12960
Toxin HigB-1, and Toxin-antitoxin system, antidote protein, HigA: PRU_RS04995, PRU_RS05000, PRU_RS16400, PRU_RS05005, PRU_RS06850, PRU_RS06855
Mostly uncharacterized, incl. AAA domain, and Na+/Pi-cotransporter: PRU_RS05470, PRU_RS05480, PRU_RS05485, PRU_RS05490, PRU_RS05495, PRU_RS06430, PRU_RS06435, PRU_RS06440, PRU_RS06445, PRU_RS06450, PRU_RS11675, PRU_RS11680
Mixed, incl. AAA domain, and Helicase/UvrB, N-terminal: PRU_RS05470, PRU_RS05480, PRU_RS05485, PRU_RS05490, PRU_RS05495
DNA damage, and Mismatch repair: mutL, recA, PRU_RS00985, recF, holA, PRU_RS02815, recJ, PRU_RS02825, PRU_RS02830, trpS, ligA, ruvC, recN, PRU_RS04270, dnaN, PRU_RS04280, gldE, ssb, PRU_RS04495, speG, PRU_RS04560, PRU_RS04565, recR, abc-f, ysxC, rho, PRU_RS04590, recQ_2, PRU_RS05160, PRU_RS06190, topB, uvrB, nth, uvrA_1, dnaX, radA, uvrA_2, xth, PRU_RS08795, dnaE, mutY, ruvA, recO, PRU_RS12115, ung, recX, ruvB, uvrC, polA, mutS, PRU_RS14425
Mixed, incl. Na+/Pi-cotransporter, and LysR, substrate-binding: PRU_RS06430, PRU_RS06435, PRU_RS06440, PRU_RS06445, PRU_RS06450
